L-lysine biosynthesis via DAP pathway in Leuconostoc fallax

Class: Amino-acid biosynthesis. Proteins placed by automatic annotation (unreviewed entries).

Sub-pathway: (S)-tetrahydrodipicolinate from L-aspartate
Step 1 of 4: aspartate kinase (EC 2.7.2.4). Genes: C5L23_000576 (A0A4R5N9E3)
  L-aspartate + ATP = 4-phospho-L-aspartate + ADP [RHEA:23776]
Step 2 of 4: aspartate-semialdehyde dehydrogenase (EC 1.2.1.11). Genes: asd (C5L23_000751, A0A4R5N9K7)
  L-aspartate 4-semialdehyde + phosphate + NADP(+) = 4-phospho-L-aspartate + NADPH + H(+) [RHEA:24284]
Step 3 of 4: 4-hydroxy-tetrahydrodipicolinate synthase (EC 4.3.3.7). Genes: dapA (C5L23_000396, A0A4R5N8Y3)
  L-aspartate 4-semialdehyde + pyruvate = (2S,4S)-4-hydroxy-2,3,4,5-tetrahydrodipicolinate + H2O + H(+) [RHEA:34171]
Step 4 of 4: 4-hydroxy-tetrahydrodipicolinate reductase (EC 1.17.1.8). Genes: dapB (C5L23_000602, A0A4R5N8P0)
  (S)-2,3,4,5-tetrahydrodipicolinate + NADP(+) + H2O = (2S,4S)-4-hydroxy-2,3,4,5-tetrahydrodipicolinate + NADPH + H(+) [RHEA:35331]
  (S)-2,3,4,5-tetrahydrodipicolinate + NAD(+) + H2O = (2S,4S)-4-hydroxy-2,3,4,5-tetrahydrodipicolinate + NADH + H(+) [RHEA:35323]

Sub-pathway: L-lysine from DL-2,6-diaminopimelate
Step 1 of 1: diaminopimelate decarboxylase (EC 4.1.1.20). Genes: lysA (C5L23_000519, A0A4R5N8E8)
  meso-2,6-diaminopimelate + H(+) = L-lysine + CO2 [RHEA:15101]

Sub-pathway: LL-2,6-diaminopimelate from (S)-tetrahydrodipicolinate (acetylase route)
Step 1 of 3: tetrahydrodipicolinate N-acetyltransferase (EC 2.3.1.89). Genes: dapH (C5L23_000173, A0A4R5N762)
  (S)-2,3,4,5-tetrahydrodipicolinate + acetyl-CoA + H2O = L-2-acetamido-6-oxoheptanedioate + CoA [RHEA:13085]
Step 3 of 3: N-acetyldiaminopimelate deacetylase (EC 3.5.1.47). Genes: C5L23_000172 (A0A4R5N6D8)
  N-acetyl-(2S,6S)-2,6-diaminopimelate + H2O = (2S,6S)-2,6-diaminopimelate + acetate [RHEA:20405]
